Organism: Auxenochlorella protothecoides. Proteins placed by automatic annotation (unreviewed entries).

Other members. Genes: F751_5827 (A0A087SDG6), F751_5828 (A0A087SDG7), F751_0702 (A0A087SM16)

Pathway: L-cysteine biosynthesis (amino-acid biosynthesis) in Auxenochlorella protothecoides.
